# nectin2
Organism: Xenopus tropicalis

Receptors in cell-cell communication lists:
1. cd226: listed by ConnectomeDB2025; inferred from the human pair; PMID 15039383, 15607800, 30888046